One subsystem of EMBL GEMs Marinobacterium stanieri DSM 7027, a genome-scale metabolic model of Marinobacterium stanieri DSM 7027: 3 reactions and 2 genes.
The model file names no subsystems; reactions are grouped by the subsystem or pathway that their identifiers have in BiGG, VMH, KEGG or MetaCyc, so a group may be only a fragment of its pathway.

1. HSDx, EC 1.1.1.3
   L-Homoserine + Nicotinamide adenine dinucleotide <-> L-Aspartate 4-semialdehyde + H+ + Nicotinamide adenine dinucleotide - reduced  (cytosol)
   Genes: WP_076464292.1

2. L-allo-Threonine Aldolase, EC 4.1.2.5
   L-Allo-threonine -> Acetaldehyde + Glycine  (cytosol)
   Genes: WP_076465179.1

3. Threonine aldolase, EC 4.1.2.5
   L-Threonine -> Acetaldehyde + Glycine  (cytosol)
   Genes: WP_076465179.1

Genes: WP_076464292.1, WP_076465179.1

Subsystem: Glycine, serine, alanine, and threonine metabolism